Organism: Brassica oleracea
Source: MapMan bin assignment (PLAZA 5.0)

Genes assigned to this bin (1):
- BolC7t43530H

MapMan bin: RNA processing > organelle machinery > post-transcriptional gene expression regulation > plastidial rRNA processing factor (SOT1)
Identifier: 16.11.5.8
Parent bin: RNA processing > organelle machinery > post-transcriptional gene expression regulation
